LOC103341858 targets
Prunus mume, PlantRegMap

Product: transcription factor VIP1
Method: promoter scan with the factor's binding motif, no further support

Genes with the motif in their promoter (263):
LOC103318563, LOC103318748, LOC103318876, LOC103318887, LOC103318950, LOC103319034, LOC103319049, LOC103319108, LOC103319152, LOC103319165, LOC103319231, LOC103319391, LOC103319552, LOC103319696, LOC103319731, LOC103319795, LOC103320262, LOC103320395, LOC103320403, LOC103320440, LOC103320501, LOC103320552, LOC103320621, LOC103320659, LOC103320763,
LOC103320811, LOC103320889, LOC103320959, LOC103321124, LOC103321144, LOC103321145, LOC103321234, LOC103321251, LOC103321297, LOC103321348, LOC103321476, LOC103321501, LOC103321754, LOC103321800, LOC103322082, LOC103322155, LOC103322215, LOC103322230, LOC103322396, LOC103322493, LOC103322712, LOC103322825, LOC103323020, LOC103323026, LOC103323139,
LOC103323219, LOC103323249, LOC103323340, LOC103323372, LOC103323373, LOC103323517, LOC103323576, LOC103323900, LOC103324223, LOC103324254, LOC103324599, LOC103324616, LOC103324617, LOC103324718, LOC103324916, LOC103325023, LOC103325039, LOC103325045, LOC103325343, LOC103325356, LOC103325584, LOC103325622, LOC103325649, LOC103325684, LOC103325751,
LOC103325942, LOC103325976, LOC103325997, LOC103326167, LOC103326285, LOC103326479, LOC103326545, LOC103326572, LOC103326588, LOC103326602, LOC103327036, LOC103327052, LOC103327230, LOC103327320, LOC103327369, LOC103327416, LOC103327474, LOC103327724, LOC103327746, LOC103327785, LOC103327811, LOC103327900, LOC103328044, LOC103328049, LOC103328203,
LOC103328209, LOC103328347, LOC103328382, LOC103328542, LOC103328549, LOC103328658, LOC103328771, LOC103329052, LOC103329057, LOC103329089, LOC103329090, LOC103329188, LOC103329380, LOC103329427, LOC103329588, LOC103329793, LOC103329905, LOC103330107, LOC103330176, LOC103330269, LOC103330403, LOC103330420, LOC103330546, LOC103330596, LOC103330624,
LOC103330625, LOC103330675, LOC103330772, LOC103330896, LOC103330959, LOC103330976, LOC103331001, LOC103331371, LOC103332036, LOC103332059, LOC103332331, LOC103332509, LOC103332532, LOC103332540, LOC103332670, LOC103332998, LOC103333004, LOC103333022, LOC103333057, LOC103333113, LOC103333259, LOC103333758, LOC103333902, LOC103333994, LOC103334022,
LOC103334057, LOC103334074, LOC103334123, LOC103334616, LOC103334999, LOC103335212, LOC103335243, LOC103335401, LOC103335524, LOC103335605, LOC103335765, LOC103335840, LOC103336026, LOC103336028, LOC103336053, LOC103336129, LOC103336334, LOC103336423, LOC103336429, LOC103336588, LOC103336601, LOC103336765, LOC103336894, LOC103337021, LOC103337039,
LOC103337087, LOC103337349, LOC103337361, LOC103337502, LOC103337532, LOC103337579, LOC103337673, LOC103337674, LOC103337905, LOC103337906, LOC103337924, LOC103338006, LOC103338040, LOC103338102, LOC103338176, LOC103338523, LOC103338524, LOC103338690, LOC103338707, LOC103338942, LOC103338969, LOC103339131, LOC103339478, LOC103339562, LOC103339577,
LOC103339627, LOC103339671, LOC103339904, LOC103339939, LOC103339963, LOC103339986, LOC103340083, LOC103340166, LOC103340193, LOC103340205, LOC103340349, LOC103340506, LOC103340724, LOC103340941, LOC103340992, LOC103341324, LOC103341465, LOC103341491, LOC103341529, LOC103341566, LOC103341629, LOC103341646, LOC103341863, LOC103341953, LOC103342577,
LOC103342630, LOC103342711, LOC103342718, LOC103342729, LOC103342730, LOC103342904, LOC103343085, LOC103343165, LOC103343176, LOC103343189, LOC103343459, LOC103343500, LOC103343739, LOC103343820, LOC103343881, LOC103344157, LOC103344358, LOC103344507, LOC103344552, LOC103344590, LOC103344715, LOC107880544, LOC107880664, LOC107880665, LOC107880917,
LOC107880942, LOC107880987, LOC107880989, LOC107881131, LOC107881456, LOC107881554, LOC107881667, LOC107881854, LOC107881880, LOC107881904, LOC107882046, TRNAK-UUU, TRNAN-GUU
